Organism: Digitaria exilis
Source: MapMan bin assignment (PLAZA 5.0)

Genes assigned to this bin (10):
Dexi2A01G0031080, Dexi2B01G0029960, Dexi3A01G0009180, Dexi3A01G0023780, Dexi3B01G0009300, Dexi3B01G0024470, Dexi5A01G0034990, Dexi5B01G0035010, Dexi9A01G0042830, Dexi9B01G0041930

MapMan bin: Protein modification > glycosylation > N-linked glycosylation > paucimannosidic N-glycan formation > beta-N-acetylhexosaminidase (HEXO)
Identifier: 18.1.1.7.1
Parent bin: Protein modification > glycosylation > N-linked glycosylation > paucimannosidic N-glycan formation
